Bacteriochlorophyll biosynthesis in Palleronia pelagia

Class: Porphyrin-containing compound metabolism. Proteins placed by automatic annotation (unreviewed entries).

Member: magnesium chelatase (EC 6.6.1.1). Genes: SAMN04488011_103255 (A0A1H8F928)
  protoporphyrin IX + Mg(2+) + ATP + H2O = Mg-protoporphyrin IX + ADP + phosphate + 3 H(+) [RHEA:13961]
Member: chlorophyllide a reductase (EC 1.3.7.15). Genes: SAMN04488011_103277 (A0A1H8FBM2)
  bacteriochlorophyllide a + 2 oxidized [2Fe-2S]-[ferredoxin] + ADP + phosphate = 3-acetyl-3-devinylchlorophyllide a + 2 reduced [2Fe-2S]-[ferredoxin] + ATP + H2O + H(+) [RHEA:48944]
  3-deacetyl-3-(1-hydroxyethyl)bacteriochlorophyllide a + 2 oxidized [2Fe-2S]-[ferredoxin] + ADP + phosphate = 3-devinyl-3-(1-hydroxyethyl)chlorophyllide a + 2 reduced [2Fe-2S]-[ferredoxin] + ATP + H2O + H(+) [RHEA:48948]
  3-deacetyl-3-vinylbacteriochlorophyllide a + 2 oxidized [2Fe-2S]-[ferredoxin] + ADP + phosphate = chlorophyllide a + 2 reduced [2Fe-2S]-[ferredoxin] + ATP + H2O + H(+) [RHEA:37051]
Other members. Genes: SAMN04488011_103276 (A0A1H8FAM3)
